MapMan bin: Protein biosynthesis > ribosome biogenesis > ribosome assembly > ribosomal protein arginine N-methyltransferase (PRMT3)
Species: Allium sativum
Database: MapMan bin assignment (PLAZA 5.0)
Identifier: 17.1.4.1
Parent bin: Protein biosynthesis > ribosome biogenesis > ribosome assembly

Genes assigned to this bin (1):
- Asa2G03391
